AGORA2 Cutibacterium acnes HL037PA2: Propanoate metabolism
Organism: Cutibacterium acnes HL037PA2
3 reactions and 8 genes.

reaction | equation | compartment | EC | gene rule | PMID
Acetoacetyl Coenzyme A:Acetate Coa-Transferase | Acetoacetate + ATP + Coenzyme A -> Acetoacetyl-CoA + AMP + Diphosphate | cytosol | 6.2.1.16 | (HMPREF9621_RS04615 or HMPREF9621_RS08465 or HMPREF9621_RS05910 or HMPREF9621_RS08460) and unknown gene | -
Acetate Coenzyme A Ligase (ADP-Forming) | ATP + Coenzyme A + Propionate -> ADP + hydrogenphosphate + Propanoyl-CoA | cytosol | 6.2.1.13 | unknown gene and (HMPREF9621_RS12805 or HMPREF9621_RS02785 or HMPREF9621_RS02800) | -
Methylmalonyl-CoA mutase | Succinyl-CoA <-> (R)-methylmalonyl-CoA(5-) | cytosol | 5.4.99.2 | HMPREF9621_RS04230 | -